A6HH90
Organism: Rattus norvegicus (translated from human by orthology)
Identifier: A6HH90

Regulation collected from pathway and interaction resources:
1. Binding partners, no direction known: A0A8I5ZKN1 [HINT, HPRD, Lit-BM-17, SPIKE, Wang; PMID 12470645, 16148947, 17030804, 16713569]; Rab11fip2 [HPRD, SPIKE; PMID 12470645, 16713569]